UDP-N-acetyl-alpha-D-glucosamine biosynthesis in Micromonospora kangleipakensis

Class: Nucleotide-sugar biosynthesis. Proteins placed by automatic annotation (unreviewed entries).

Sub-pathway: UDP-N-acetyl-alpha-D-glucosamine from N-acetyl-alpha-D-glucosamine 1-phosphate
Step 1 of 1: UDP-N-acetylglucosamine diphosphorylase (EC 2.7.7.23); glucosamine-1-phosphate N-acetyltransferase (EC 2.3.1.157). Genes: glmU (EV384_1568, A0A4Q8B700)
  N-acetyl-alpha-D-glucosamine 1-phosphate + UTP + H(+) = UDP-N-acetyl-alpha-D-glucosamine + diphosphate [RHEA:13509]
  alpha-D-glucosamine 1-phosphate + acetyl-CoA = N-acetyl-alpha-D-glucosamine 1-phosphate + CoA + H(+) [RHEA:13725]
